A KEGG organism pathway
Organism: Zeus faber (John dory) (Eukaryotes > Animals > Fishes > Zeiformes)
The steps and any description are KEGG's general ones. This genome's genes are matched to them by orthology.
Only part of this genome's gene assignments is listed here.

Genes
daam2 (307239125): dishevelled associated activator of morphogenesis [K04512]
daam1b (307247923): dishevelled associated activator of morphogenesis [K04512]
fn1b (307228216): fibronectin 1 [K05717]
fn1a (307244419): fibronectin 1 [K05717]
LOC307238157 (307238157): integrin beta 1 [K05719]
itgb1a (307245083): integrin beta 1 [K05719]
myl1 (307244175): myosin light chain 1 [K05738]
LOC307227896 (307227896): diaphanous 3 [K05745]
LOC307229101 (307229101): spectrin beta, non-erythrocytic 1/4/5 [K06115]
sptbn4b (307235434): spectrin beta, non-erythrocytic 1/4/5 [K06115]
sptbn1 (307242353): spectrin beta, non-erythrocytic 1/4/5 [K06115]
col6a1 (307238215): collagen type VI alpha [K06238]
col6a2 (307238516): collagen type VI alpha [K06238]
hspg2 (307241071): basement membrane-specific heparan sulfate proteoglycan core protein [K06255]
zyx (307234260): zyxin [K06273]
itga1 (307242755): integrin alpha 1 [K06480]
LOC307230003 (307230003): integrin alpha 5 [K06484]
itga5 (307241453): integrin alpha 5 [K06484]
itga6a (307244309): integrin alpha 6 [K06485]
itgav (307244217): integrin alpha V [K06487]
LOC307236428 (307236428): integrin beta 3 [K06493]
LOC307245796 (307245796): integrin beta 3 [K06493]
itgb4 (307246150): integrin beta 4 [K06525]
itga7 (307230867): integrin alpha 7 [K06583]
itga8 (307233611): integrin alpha 8 [K06584]
itga9 (307242347): integrin alpha 9 [K06585]
itga10 (307233683): integrin alpha 10 [K06586]
itga11a (307227931): integrin alpha 11 [K06587]
itgb5 (307243695): integrin beta 5 [K06588]
itgb6 (307227969): integrin beta 6 [K06589]
fbn1 (307228140): fibrillin 1 [K06825]
nid1a (307242688): nidogen (entactin) [K06826]
desma (307243727): desmin [K07610]
desmb (307248239): desmin [K07610]
bgna (307241077): biglycan [K08118]
bgnb (307241383): biglycan [K08118]
col9a1a (307229344): collagen type IX alpha [K08131]
col9a2 (307238192): collagen type IX alpha [K08131]
col9a1c (307240843): collagen type IX alpha [K08131]
col9a3 (307241078): collagen type IX alpha [K08131]
col9a1b (307242174): collagen type IX alpha [K08131]
capn3a (307239008): calpain-3 [K08573; EC 3.4.22.54]
capn3b (307247960): calpain-3 [K08573; EC 3.4.22.54]
LOC307242257 (307242257): ankyrin-3 [K09259]
LOC307245759 (307245759): ankyrin-3 [K09259]
LOC307234000 (307234000): tropomyosin 3 [K09290]
tpm3 (307241172): tropomyosin 3 [K09290]
myl2a (307229898): myosin regulatory light chain 2 [K10351]
LOC307230484 (307230484): troponin I, slow skeletal muscle [K10371]
LOC307231409 (307231409): troponin I, slow skeletal muscle [K10371]
tnni1c (307231442): troponin I, slow skeletal muscle [K10371]
tnni1a (307240845): troponin I, slow skeletal muscle [K10371]
LOC307246724 (307246724): troponin I, slow skeletal muscle [K10371]
tnnt1 (307236654): troponin T, slow skeletal muscle [K10372]
LOC307245956 (307245956): troponin T, slow skeletal muscle [K10372]
tpm4a (307233181): tropomyosin 4 [K10375]
LOC307237993 (307237993): tropomyosin 4 [K10375]
pleca (307232806): plectin [K10388]
LOC307233973 (307233973): plectin [K10388]
LOC307240976 (307240976): troponin C, skeletal muscle [K12042]
tnnc2.2 (307240977): troponin C, skeletal muscle [K12042]
LOC307227633 (307227633): troponin I, fast skeletal muscle [K12043]
LOC307231376 (307231376): troponin I, fast skeletal muscle [K12043]
LOC307231377 (307231377): troponin I, fast skeletal muscle [K12043]
LOC307231378 (307231378): troponin I, fast skeletal muscle [K12043]
LOC307231389 (307231389): troponin I, fast skeletal muscle [K12043]
LOC307231390 (307231390): troponin I, fast skeletal muscle [K12043]
tnnt2d (307231539): troponin T, cardiac muscle [K12045]
tnnt2a (307240925): troponin T, cardiac muscle [K12045]
tnnt2c (307246273): troponin T, cardiac muscle [K12045]
acta1b (307228011): actin, alpha cardiac muscle [K12314]
actc1b (307238753): actin, alpha cardiac muscle [K12314]
LOC307239110 (307239110): actin, alpha cardiac muscle [K12314]
actc2 (307244044): actin, alpha cardiac muscle [K12314]
actc1a (307248112): actin, alpha cardiac muscle [K12314]
sgcg (307235320): gamma-sarcoglycan [K12564]
mybpc3 (307227621): myosin-binding protein C, cardiac-type [K12568]
myl13 (307238597): myosin light chain 3 [K12749]
LOC307243261 (307243261): myosin light chain 4 [K12750]
LOC307242886 (307242886): myosin regulatory light chain 5 [K12753]
myl7 (307232496): myosin regulatory light chain 7 [K12754]
mylpfa (307237069): fast skeletal myosin light chain 2 [K12758]
LOC307245545 (307245545): fast skeletal myosin light chain 2 [K12758]
sdc3 (307240621): syndecan 3 [K16337]
thbs1b (307227268): thrombospondin 1 [K16857]
thbs1a (307239100): thrombospondin 1 [K16857]
fbln1 (307231462): fibulin 1/2 [K17307]
syne1b (307239123): nesprin-1 [K19326]
syne1a (307246948): nesprin-1 [K19326]
lbr (307248045): Delta14-sterol reductase (lamin-B receptor) [K19532; EC 1.3.1.70]
tcap (307237091): telethonin [K19879]
actn2b (307242295): actinin alpha 2/3 [K21073]
actn3b (307247033): actinin alpha 2/3 [K21073]
ankrd1a (307241888): ankyrin repeat domain-containing protein 1 [K21433]
sspn (307231351): sarcospan [K22194]
fmnl3 (307241368): formic-like protein [K23957]
LOC307244068 (307244068): formic-like protein [K23957]
fmnl2a (307244135): formic-like protein [K23957]
snta1 (307230985): alpha-syntrophin [K24063]
LOC307230238 (307230238): myosin heavy chain 1/2/3/4/8/13/7B/15 [K24220]
LOC307230378 (307230378): myosin heavy chain 1/2/3/4/8/13/7B/15 [K24220]
LOC307230446 (307230446): myosin heavy chain 1/2/3/4/8/13/7B/15 [K24220]
LOC307236652 (307236652): myosin heavy chain 1/2/3/4/8/13/7B/15 [K24220]
LOC307236653 (307236653): myosin heavy chain 1/2/3/4/8/13/7B/15 [K24220]
LOC307236872 (307236872): myosin heavy chain 1/2/3/4/8/13/7B/15 [K24220]
LOC307241108 (307241108): myosin heavy chain 1/2/3/4/8/13/7B/15 [K24220]
LOC307242944 (307242944): myosin heavy chain 1/2/3/4/8/13/7B/15 [K24220]
LOC307243002 (307243002): myosin heavy chain 1/2/3/4/8/13/7B/15 [K24220]
LOC307243003 (307243003): myosin heavy chain 1/2/3/4/8/13/7B/15 [K24220]
LOC307243112 (307243112): myosin heavy chain 1/2/3/4/8/13/7B/15 [K24220]
LOC307243184 (307243184): myosin heavy chain 1/2/3/4/8/13/7B/15 [K24220]
LOC307243185 (307243185): myosin heavy chain 1/2/3/4/8/13/7B/15 [K24220]
LOC307243186 (307243186): myosin heavy chain 1/2/3/4/8/13/7B/15 [K24220]
LOC307243187 (307243187): myosin heavy chain 1/2/3/4/8/13/7B/15 [K24220]
LOC307243188 (307243188): myosin heavy chain 1/2/3/4/8/13/7B/15 [K24220]
LOC307243189 (307243189): myosin heavy chain 1/2/3/4/8/13/7B/15 [K24220]
LOC307243370 (307243370): myosin heavy chain 1/2/3/4/8/13/7B/15 [K24220]
LOC307243624 (307243624): myosin heavy chain 1/2/3/4/8/13/7B/15 [K24220]
LOC307245354 (307245354): myosin heavy chain 1/2/3/4/8/13/7B/15 [K24220]
fhl3a (307233904): four and a half LIM domains protein 3 [K24414]
LOC307243210 (307243210): four and a half LIM domains protein 3 [K24414]
mybphb (307230479): myosin-binding protein H [K24494]
LOC307241743 (307241743): myosin-binding protein H [K24494]
dtna (307237985): dystrobrevin alpha [K26998]
tmem43 (307229932): transmembrane protein 43 [K27488]

The pathway described above: Cytoskeleton in muscle cells - Zeus faber (John dory)
KEGG pathway zfa04820
Class: Cellular Processes > Cell motility
